L-serine biosynthesis in Acinetobacter indicus CIP 110367

Class: Amino-acid biosynthesis. Proteins placed by automatic annotation (unreviewed entries).

Sub-pathway: L-serine from 3-phospho-D-glycerate
Step 1 of 3: phosphoglycerate dehydrogenase (EC 1.1.1.95); 2-oxoglutarate reductase (EC 1.1.1.399). Genes: P253_01987 (V2VK21)
  (2R)-3-phosphoglycerate + NAD(+) = 3-phosphooxypyruvate + NADH + H(+) [RHEA:12641]
  (R)-2-hydroxyglutarate + NAD(+) = 2-oxoglutarate + NADH + H(+) [RHEA:49612]
Step 2 of 3: phosphoserine transaminase (EC 2.6.1.52). Genes: serC (P253_00319, V2VP14)
  O-phospho-L-serine + 2-oxoglutarate = 3-phosphooxypyruvate + L-glutamate [RHEA:14329]
  4-(phosphooxy)-L-threonine + 2-oxoglutarate = (R)-3-hydroxy-2-oxo-4-phosphooxybutanoate + L-glutamate [RHEA:16573]
Step 3 of 3: phosphoserine phosphatase (EC 3.1.3.3). Genes: P253_01757 (V2UGG5)
  O-phospho-D-serine + H2O = D-serine + phosphate [RHEA:24873]
  O-phospho-L-serine + H2O = L-serine + phosphate [RHEA:21208]
